Adenosylcobalamin biosynthesis in Roseovarius gaetbuli

Class: Cofactor biosynthesis. Proteins placed by automatic annotation (unreviewed entries).

Sub-pathway: cob(II)yrinate a,c-diamide from precorrin-2 (aerobic route)
Step 9 of 10: hydrogenobyrinic acid a,c-diamide synthase (glutamine-hydrolyzing) (EC 6.3.5.9). Genes: cobB_2 (ROG8370_02504, A0A1X6ZLN2)
  hydrogenobyrinate + 2 L-glutamine + 2 ATP + 2 H2O = hydrogenobyrinate a,c-diamide + 2 L-glutamate + 2 ADP + 2 phosphate + 2 H(+) [RHEA:12544]

Sub-pathway: cob(II)yrinate a,c-diamide from sirohydrochlorin (anaerobic route)
Step 6 of 10: cobalt-precorrin-5B (C(1))-methyltransferase (EC 2.1.1.195). Genes: cbiD (ROG8370_02506, A0A1X6ZMD3)
  Co-precorrin-5B + S-adenosyl-L-methionine = Co-precorrin-6A + S-adenosyl-L-homocysteine [RHEA:26285]

Sub-pathway: adenosylcobalamin from cob(II)yrinate a,c-diamide
Step 2 of 7: corrinoid adenosyltransferase (EC 2.5.1.17). Genes: ROG8370_01164 (A0A1X6YSI8)
  2 cob(II)yrinate a,c diamide + reduced [electron-transfer flavoprotein] + 2 ATP = 2 adenosylcob(III)yrinate a,c-diamide + 2 triphosphate + oxidized [electron-transfer flavoprotein] + 3 H(+) [RHEA:11528]
  2 cob(II)alamin + reduced [electron-transfer flavoprotein] + 2 ATP = 2 adenosylcob(III)alamin + 2 triphosphate + oxidized [electron-transfer flavoprotein] + 3 H(+) [RHEA:28671]
Step 2 of 7: corrinoid adenosyltransferase (EC 2.5.1.17). Genes: cobO (ROG8370_03203, A0A1X7A2M8)
  2 cob(II)alamin + reduced [electron-transfer flavoprotein] + 2 ATP = 2 adenosylcob(III)alamin + 2 triphosphate + oxidized [electron-transfer flavoprotein] + 3 H(+) [RHEA:28671]
  2 cob(II)yrinate a,c diamide + reduced [electron-transfer flavoprotein] + 2 ATP = 2 adenosylcob(III)yrinate a,c-diamide + 2 triphosphate + oxidized [electron-transfer flavoprotein] + 3 H(+) [RHEA:11528]
Step 5 of 7: adenosylcobinamide-phosphate guanylyltransferase (EC 2.7.7.62); adenosylcobinamide kinase (EC 2.7.1.156). Genes: cobP (ROG8370_01287, A0A1X6YVF1)
  adenosylcob(III)inamide phosphate + GTP + H(+) = adenosylcob(III)inamide-GDP + diphosphate [RHEA:22712]
  adenosylcob(III)inamide + GTP = adenosylcob(III)inamide phosphate + GDP + H(+) [RHEA:15765]
  adenosylcob(III)inamide + ATP = adenosylcob(III)inamide phosphate + ADP + H(+) [RHEA:15769]
Step 7 of 7: adenosylcobinamide-GDP ribazoletransferase (EC 2.7.8.26). Genes: cobS_1 (ROG8370_01462, A0A1X6YZK7)
  alpha-ribazole 5'-phosphate + adenosylcob(III)inamide-GDP = adenosylcob(III)alamin 5'-phosphate + GMP + H(+) [RHEA:23560]
  alpha-ribazole + adenosylcob(III)inamide-GDP = adenosylcob(III)alamin + GMP + H(+) [RHEA:16049]

Not placed at a step:
Other members. Genes: cobJ (ROG8370_01214, A0A1X6YT94), cobH (ROG8370_01217, A0A1X6YTA1), cobI (ROG8370_01215, A0A1X6YTA9), cobM (ROG8370_01213, A0A1X6YTI7), cobL (ROG8370_01216, A0A1X6YUB3), cobK (ROG8370_02507, A0A1X6ZLW0), cobQ (ROG8370_02671, A0A1X6ZST2), cobD (ROG8370_03493, A0A1X7A6S5)
